Cyanoamino acid metabolism - Staphylothermus marinus
KEGG pathway smr00460
Organism: Staphylothermus marinus (Prokaryotes > Archaea > Thermoproteota > Staphylothermus)
Projected from a reference pathway through KEGG orthologs, so not all of it need apply to this organism.
Class: Metabolism > Metabolism of other amino acids

Reactions
  L-Asparagine => L-Aspartate. L-Asparagine + H2O <=> L-Aspartate + Ammonia (R00485, EC 3.5.1.1). Catalysed by L-asparaginase / beta-aspartyl-peptidase: Smar_1517.
  3-Cyano-L-alanine => gamma-Glutamyl-beta-cyanoalanine. 3-Cyano-L-alanine + L-Glutamate <=> gamma-Glutamyl-beta-cyanoalanine + H2O (R03970, EC 2.3.2.2). Catalysed by gamma-glutamyltranspeptidase / glutathione hydrolase: Smar_1215.
  3-Aminopropiononitrile => gamma-Glutamyl-beta-aminopropiononitrile. 3-Aminopropiononitrile + L-Glutamate <=> gamma-Glutamyl-beta-aminopropiononitrile + H2O (R03971, EC 2.3.2.2). Catalysed by gamma-glutamyltranspeptidase / glutathione hydrolase: Smar_1215.
  Dhurrin => (S)-4-Hydroxymandelonitrile. Dhurrin + H2O <=> (S)-4-Hydroxymandelonitrile + beta-D-Glucose (R10035, EC 3.2.1.21). Catalysed by beta-glucosidase: Smar_1391.
  Glycine <=> L-Serine. 5,10-Methylenetetrahydrofolate + Glycine + H2O <=> Tetrahydrofolate + L-Serine (R00945, EC 2.1.2.1). Catalysed by glycine hydroxymethyltransferase: Smar_1110.
  Prunasin => Mandelonitrile. Prunasin + H2O <=> Mandelonitrile + D-Glucose (R02558, EC 3.2.1.21). Catalysed by beta-glucosidase: Smar_1391.
  Amygdalin => Prunasin. Prunasin + D-Glucose <=> Amygdalin + H2O (R02985, EC 3.2.1.21). Catalysed by beta-glucosidase: Smar_1391.
  Lotaustralin => (2R)-2-Hydroxy-2-methylbutanenitrile. Lotaustralin + H2O <=> (2R)-2-Hydroxy-2-methylbutanenitrile + beta-D-Glucose (R10039, EC 3.2.1.21). Catalysed by beta-glucosidase: Smar_1391.
  Linamarin => Acetone cyanohydrin. Linamarin + H2O <=> Acetone cyanohydrin + beta-D-Glucose (R10040, EC 3.2.1.21). Catalysed by beta-glucosidase: Smar_1391.
